A KEGG organism pathway
Organism: Microbacterium lemovicicum (Prokaryotes > Bacteria > Actinomycetota > Microbacterium)
Genes are placed on KEGG's reference pathway by orthology. The organism may not use every step.

Genes
  cypB (CVS47_00013): Peptidyl-prolyl cis-trans isomerase [K03767; EC 5.2.1.8]
  mprF_1 (CVS47_00038): Phosphatidylglycerol lysyltransferase [K14205; EC 2.3.2.3]

This pathway is Cationic antimicrobial peptide (CAMP) resistance - Microbacterium lemovicicum.
KEGG pathway mlv01503
Class: Human Diseases > Drug resistance: antimicrobial
